Folate biosynthesis in Reichenbachiella BKB1-1

Genome GCF_025502585.1 (Bacteroidota); 7 of 9 orthologous groups present.

- FolE, GTP cyclohydrolase I (COG0302; EC 3.5.4.16): N6H18_RS04825 (WP_262310701.1, 232 aa)
- NIF3, GTP cyclohydrolase II (COG0327; EC 3.5.4.16): N6H18_RS00455 (WP_262309881.1, 364 aa)
- FolB, Dihydroneopterin aldolase (COG1539; EC 4.1.2.25): N6H18_RS09900 (WP_262308113.1, 117 aa)
- FolK, 7,8-dihydro-6-hydroxymethylpterin-pyrophosphokinase (COG0801; EC 2.7.6.3): N6H18_RS11930 (WP_262308503.1, 159 aa)
- FolP, Dihydropteroate synthase (COG0294; EC 2.5.1.15): N6H18_RS01240 (WP_316044825.1, 282 aa)
- FolC, Folylpolyglutamate synthase/Dihydrofolate synthase (COG0285; EC 6.3.2.12;EC 6.3.2.17): N6H18_RS13570 (WP_262308818.1, 428 aa)
- FolA, Dihydrofolate reductase (COG0262; EC 1.5.1.3): N6H18_RS08050 (WP_262311322.1, 177 aa), N6H18_RS10185 (WP_262308167.1, 180 aa), N6H18_RS17705 (WP_262309614.1, 166 aa)
Not found in this genome: FolE2 (COG1469), PhoA (COG1785)
